EMBL GEMs Oligella ureolytica DSM 18253, a genome-scale metabolic model of Oligella ureolytica DSM 18253: subsystems with one or two reactions
The model file names no subsystems; reactions are grouped by the subsystem or pathway that their identifiers have in BiGG, VMH, KEGG or MetaCyc, so a group may be only a fragment of its pathway.

- CoA + 3-Oxoadipyl-CoA -> Acetyl-CoA + Succinyl-CoA in the cytosol. 3-oxoadipyl-CoA thiolase (EC 2.3.1.174), encoded by WP_018574291.1 or WP_018575681.1.
Subsystem: Benzoate degradation

- 4-Aminobutanal + H2O + NADP+ -> 4-Aminobutanoate + 2 H+ + NADPH in the cytosol. 4-Aminobutyraldehyde:NAD+ oxidoreductase (EC 1.2.1.3), encoded by WP_018573452.1.
Subsystem: Urea cycle and metabolism of amino groups

- 5-Carboxymethyl-2-hydroxymuconate -> 5-Carboxy-2-oxohept-3-enedioate in the cytosol. 5 carboxymethyl 2 hydroxymuconate delta isomerase (EC 5.3.3.10), no gene assigned.
- 2-Hydroxyhepta-2-4-dienedioate <-> 2-Oxohept-3-ene-1,7-dioate in the cytosol. 2-hydroxyhepta-2,4-diene-1,7-dioate isomerase, encoded by WP_018574185.1 or WP_018575023.1.
Subsystem: Tyrosine metabolism

- ATP + CoA + Propionate (n-C3:0) -> AMP + Propanoyl-CoA + Diphosphate in the cytosol. Acetyl-CoA synthase (propionate) (EC 6.2.1.17), encoded by WP_018573675.1.
- CoA + NAD+ + (S)-Methylmalonate semialdehyde -> CO2 + NADH + Propanoyl-CoA in the cytosol. (S)-Methylmalonate semialdehyde:NAD+ oxidoreductase (CoA-propanoylating) (EC 1.2.1.27), encoded by WP_018573268.1.
Subsystem: Propanoate metabolism

- ATP + Deoxycytidine -> ADP + DCMP + H+ in the cytosol. Deoxycytidine kinase (EC 2.7.1.145, 2.7.1.213, 2.7.1.74), no gene assigned.
Subsystem: Nucleotides and nucleic acids

- Adenosine + GTP -> AMP + GDP + H+ in the cytosol. Adenosine kinase, encoded by WP_018573881.1.
- Adenosine + DGTP -> AMP + DGDP + H+ in the cytosol. Adenosine kinase, encoded by WP_018573881.1.
Subsystem: Purine synthesis

- 5-amino-1-(5-phospho-D-ribosyl)imidazole + 2 H+ -> 4-Amino-5-hydroxymethyl-2-methylpyrimidine + Glycolaldehyde + Phosphate in the cytosol. 4 amino 5 hydroxymethyl 2 methylpyrimidine synthetase, no gene assigned.
- H2O + Thiamin -> 4-Amino-5-hydroxymethyl-2-methylpyrimidine + 4-Methyl-5-(2-hydroxyethyl)-thiazole + H+ in the cytosol. Thiaminase (EC 3.5.99.2), encoded by WP_018575356.1.
Subsystem: Thiamine metabolism

- 5-amino-1-(5-phospho-D-ribosyl)imidazole + ATP + CO2 + H2O -> 5-amino-1-(5-phospho-D-ribosyl)imidazole-4-carboxylate + ADP + 2 H+ + Phosphate in the cytosol. Phosphoribosylaminoimidazole carboxylase  ATP dependent, encoded by WP_018574239.1 and WP_018574240.1.
Subsystem: Purine metabolism (De novo)

- NAD+ + Dihydrolipoamide -> H+ + NADH + Lipoamide in the cytosol. Pyruvate dehydrogenase (dihydrolipoamide dehydrogenase) reversible (EC 1.8.1.4), encoded by WP_018573285.1 or WP_018575216.1.
- 2-Oxoglutarate + H+ + Lipoamide <-> CO2 + S Succinyldihydrolipoamide in the cytosol. Oxoglutarate dehydrogenase (lipoamide) (EC 1.2.4.2), encoded by WP_018573287.1.
Subsystem: TCA cycle

- 2-Oxoglutarate + D-Alanine <-> D-Glutamate + Pyruvate in the cytosol. D-alanine transaminase (EC 2.6.1.21), encoded by WP_018574088.1.
Subsystem: Stickland Reaction

- D-Glyceraldehyde + H+ + NADPH -> Glycerol + NADP+ in the cytosol. Alcohol dehydrogenase  glycerol  NADP (EC 1.1.1.72), encoded by WP_018574229.1.
- D-Glyceraldehyde + H2O + NAD+ -> (R)-Glycerate + 2 H+ + NADH in the cytosol. D-Glyceraldehyde dehydrogenase (EC 1.2.1.3), encoded by WP_018573452.1 or WP_018574633.1.
Subsystem: Glycerolipid metabolism

- Formaldehyde + H2O + NAD+ -> Formate + 2 H+ + NADH in the cytosol. Aldehyde dehydrogenase  formaldehyde  NAD (EC 1.2.1.46), encoded by WP_018574633.1.
Subsystem: Redox Metabolism

- H2O + NAD+ + Propanal -> 2 H+ + NADH + Propionate (n-C3:0) in the cytosol. Aldehyde dehydrogenase  propanal  NAD, encoded by WP_018574633.1.
Subsystem: Carbohydrates and related molecules

- Beta-Alanine + Pyruvate <-> L-Alanine + Malonate semialdehyde in the cytosol. B alanine pyruvate aminotransferase (EC 2.6.1.18), no gene assigned.
Subsystem: beta-Alanine metabolism

- ATP [cytosol] + H2O [cytosol] + L-Arginine [extracellular space] -> ADP [cytosol] + L-Arginine [cytosol] + H+ [cytosol] + Phosphate [cytosol]. L-arginine transport via ABC system (EC 3.6.3.21), encoded by WP_018573757.1 and WP_018573758.1 and WP_018573759.1 and WP_040608063.1.
- ATP [cytosol] + H2O [cytosol] + L-Lysine [extracellular space] -> ADP [cytosol] + H+ [cytosol] + L-Lysine [cytosol] + Phosphate [cytosol]. L-lysine transport via ABC system (EC 3.6.3.21), encoded by WP_018573757.1 and WP_018573758.1 and WP_018573759.1 and WP_040608063.1.
Subsystem: ATP-driven transport

- Betaine aldehyde + H2O + NAD+ -> Glycine betaine + 2 H+ + NADH in the cytosol. Betaine-aldehyde dehydrogenase (EC 1.2.1.8), encoded by WP_018574633.1.
- L-Serine -> H+ + Pyruvate + Ammonia in the cytosol. SER AL (EC 4.3.1.19), encoded by WP_018573658.1.
Subsystem: Glycine, serine and threonine metabolism

- Betaine aldehyde + H2O + NADP+ -> Glycine betaine + 2 H+ + NADPH in the cytosol. Betaine-aldehyde dehydrogenase (EC 1.2.1.8), encoded by WP_018574633.1.
Subsystem: Alternate Carbon and Nitrogen source, Amines and Polyamines Metabolism

- ATP + Deoxyadenosine -> ADP + DAMP + H+ in the cytosol. Deoxyadenosine kinase (EC 2.7.1.76), no gene assigned.
- ATP + Deoxyguanosine -> ADP + DGMP + H+ in the cytosol. Deoxyguanosine kinase (EC 2.7.1.113, 2.7.1.145, 2.7.1.74), no gene assigned.
Subsystem: Purine metabolism

- CTP + H+ + H2O -> Ammonium + UTP in the cytosol. DCTP deaminase (EC 3.5.4.13), encoded by WP_018574038.1.
- Cytidine + ITP -> CMP + H+ + IDP in the cytosol. ITP:cytidine 5'-phosphotransferase (EC 2.7.1.48), no gene assigned.
Subsystem: Pyrimidine metabolism

- GTP + 3 H2O -> Formate + 2 H+ + Diphosphate + 2 5 Diamino 6 hydroxy 4 5 phosphoribosylamino pyrimidine in the cytosol. GTP cyclohydrolase II, encoded by WP_018574150.1.
- H+ + H2O + 2 5 Diamino 6 hydroxy 4 5 phosphoribosylamino pyrimidine -> 5-Amino-6-(5'-phosphoribosylamino)uracil + Ammonium in the cytosol. Diaminohydroxyphosphoribosylaminopyrimidine deaminase, encoded by WP_018573861.1.
Subsystem: Riboflavin metabolism

- ATP + 9 CoA + 8 FAD + 8 H2O + 8 NAD+ + Octadecanoate (n-C18:0) -> 9 Acetyl-CoA + AMP + 8 FADH2 + 8 H+ + 8 NADH + Diphosphate in the cytosol. Fatty acid oxidation (octadecanoate), no gene assigned.
- Decanoate (n-C10:0) + 3 H+ + Malonyl-CoA + 2 NADPH -> CO2 + CoA + Dodecanoate (n-C12:0) + H2O + 2 NADP+ in the cytosol. Fatty acid synthase  n C120 (EC 2.3.1.85), no gene assigned.
Subsystem: Fatty Acid Metabolism

- D-Fructose 1-phosphate <-> Dihydroxyacetone phosphate + D-Glyceraldehyde in the cytosol. D Fructose 1 phosphate D glyceraldehyde 3 phosphate lyase (EC 4.1.2.13), encoded by WP_018573918.1.
Subsystem: Fructose and mannose metabolism

- Formate + NAD+ -> CO2 + NADH in the cytosol. Formate dehydrogenase (EC 1.2.1.2), encoded by WP_018573405.1 and WP_018573406.1 and WP_018573407.1 and WP_018573408.1.
Subsystem: Methane metabolism

- 5 L Glutamyl L alanine -> L-Alanine + 5-Oxoproline in the cytosol. GGLUCT2, no gene assigned.
Subsystem: Membrane Metabolism

- (R)-S-Lactoylglutathione <-> Reduced glutathione + Methylglyoxal in the cytosol. Glyoxalase I; Ni-dependent (EC 4.4.1.5), encoded by WP_018573240.1.
Subsystem: Calvin cycle/Pentose phosphate pathway

- Hydroxymethylglutaryl CoA -> Acetoacetate + Acetyl-CoA in the cytosol. Hydroxymethylglutaryl-CoA lyase (EC 4.1.3.4), encoded by WP_018575123.1.
Subsystem: Terpenoid backbone biosynthesis

- Potassium [cytosol] + H+ [extracellular space] -> H+ [cytosol] + Potassium [extracellular space]. Potassium transport out via proton antiport, encoded by WP_018574857.1 or WP_018574859.1 or WP_018574861.1.
Subsystem: Channel-type facilitator

- H+ + H2O + 5-Methylcytosine <-> Ammonium + Thymine in the cytosol. 5-Methylcytosine aminohydrolase (EC 3.5.4.1), encoded by WP_018574505.1.
Subsystem: Nucleotide Metabolism

- 2-C-methyl-D-erythritol 2,4-cyclodiphosphate + H+ -> 1-hydroxy-2-methyl-2-(E)-butenyl 4-diphosphate + H2O in the cytosol. 2C-methyl-D-erythritol 2,4 cyclodiphosphate dehydratase, encoded by WP_026253655.1.
Subsystem: Polyprenyl Metabolism

- D-Glucose 6-phosphate -> 1D-myo-Inositol 1-phosphate in the cytosol. Myo Inositol 1 phosphate synthase (EC 5.5.1.4), no gene assigned.
Subsystem: Inositol phosphate metabolism

- ATP + Deamino-NAD+ + L-Glutamine + H2O -> AMP + L-Glutamate + H+ + NAD+ + Diphosphate in the cytosol. Nicotinate-mononucleotide adenylyltransferase (EC 6.3.5.1), encoded by WP_018573391.1 or WP_018574245.1.
Subsystem: NAD Metabolism

- H+ + Ammonia <-> Ammonium in the cytosol. Ammomnium proton dissociation, spontaneous (no gene).
Subsystem: Other

- ATP + H2O -> ADP + H+ + Phosphate in the cytosol. Nucleoside-triphosphatase (ATP) (EC 3.6.4.9), encoded by WP_018573203.1 or WP_018574217.1 or WP_018574671.1 or WP_018575271.1.
- ATP + H2O -> ADP + H+ + Phosphate in the cytosol. ATP maintenance requirement (EC 3.6.1.15, 3.6.1.3, 3.6.1.5), spontaneous (no gene).
Subsystem: Biomass and maintenance functions

- Acetoacetate + Succinyl-CoA -> Acetoacetyl-CoA + Succinate in the cytosol. 3-oxoacid CoA-transferase (Succinyl-CoA: acetoacetate) (EC 2.8.3.5), encoded by WP_018575627.1 and WP_018575628.1.
Subsystem: Central Metabolism

- ATP + 2 H2O + 5-Oxoproline -> ADP + L-Glutamate + H+ + Phosphate in the cytosol. 5-Oxoproline amidohydrolase (ATP-hydrolysing) (ir) (EC 3.5.2.9), encoded by WP_018575465.1 or WP_083907553.1.
Subsystem: Glutathione metabolism

- ATP [cytosol] + H2O [cytosol] + Ornithine [extracellular space] -> ADP [cytosol] + H+ [cytosol] + Ornithine [cytosol] + Phosphate [cytosol]. Ornithine transport via ABC system (EC 3.6.3.21), encoded by WP_018573757.1 and WP_018573758.1 and WP_018573759.1 and WP_040608063.1.
Subsystem: ORN transport

- Phenylacetic acid [extracellular space] <-> Phenylacetic acid [periplasm]. Phenylacetic acid transport via outer membrane porin, encoded by WP_018575581.1.
Subsystem: Aromatic Acid Breakdown

- H+ + Pyruvate + Lipoamide -> CO2 + S-Acetyldihydrolipoamide in the cytosol. Pyruvate dehydrogenase (lipoamide) (EC 1.2.4.1), encoded by WP_018574921.1.
- CoA + S-Acetyldihydrolipoamide <-> Acetyl-CoA + Dihydrolipoamide in the cytosol. Pyruvate dehydrogenase (dihydrolipoamide) reversible (EC 2.3.1.12), encoded by WP_018574920.1.
Subsystem: Gluconeogenesis

- ATP + Diphosphate -> ADP + Inorganic triphosphate in the cytosol. Polyphosphate kinase, encoded by WP_026253769.1.
- ATP + Phosphate -> ADP + Diphosphate in the cytosol. Polyphosphate kinase, encoded by WP_026253769.1.
Subsystem: Respiration

- O2 + Pyridoxine -> Hydrogen peroxide + Pyridoxal in the cytosol. Pyridoxine oxidase (EC 1.4.3.5), encoded by WP_018573263.1.
Subsystem: Vitamin B6 metabolism

- 2 Hydrogen peroxide + Pyridoxamine -> 2 H2O + Ammonium + 0.5 O2 + Pyridoxal in the cytosol. Pyridoxal oxidase (EC 1.4.3.5), encoded by WP_018573263.1.
Subsystem: Pyridoxine Metabolism

- Pyruvate + L-Serine <-> L-Alanine + Hydroxypyruvate in the cytosol. Serine-pyruvate aminotransferase (EC 2.6.1.51), no gene assigned.
Subsystem: Alanine, aspartate and glutamate metabolism

- H+ + NADPH + Succinyl-CoA <-> CoA + NADP+ + Succinic semialdehyde in the cytosol. Succinyl-coA reductase (NADPH) (EC 1.2.1.76), encoded by WP_018574755.1.
Subsystem: Oxidoreduction of electron transfer metabolites

- ATP [cytosol] + H2O [cytosol] + Succinate [extracellular space] -> ADP [cytosol] + H+ [cytosol] + Phosphate [cytosol] + Succinate [cytosol]. Succinate transport via ABC system, encoded by WP_018574187.1.
Subsystem: SUCC transport

- 4 H+ + 3 NADPH + Sulfite -> 3 H2O + Hydrogen sulfide + 3 NADP+ in the cytosol. Sulfite reductase  NADPH2 (EC 1.8.1.2), encoded by WP_018573503.1.
Subsystem: Phosphate and sulfur

- DTDP-L-rhamnose + NADP+ <-> DTDP-4-dehydro-6-deoxy-L-mannose + H+ + NADPH in the cytosol. DTDP-4-dehydrorhamnose reductase (EC 1.1.1.133), encoded by WP_018574787.1.
Subsystem: Lipopolysaccharide biosynthesis

- Hydrogen peroxide + Reduced thioredoxin -> 2 H2O + Oxidized thioredoxin in the cytosol. Hydrogen peroxide reductase (thioredoxin) (EC 1.11.1.16), encoded by (WP_018573433.1 and WP_018573820.1) or (WP_018573433.1 and WP_018574509.1) or (WP_018573812.1 and WP_018574106.1).
Subsystem: Cofactor and Prosthetic Group Metabolism

- 2-Oxoglutarate + L-Tryptophan <-> L-Glutamate + Indolepyruvate in the cytosol. Tryptophan transaminase (EC 2.6.1.27), encoded by WP_018573612.1 or WP_018574339.1.
Subsystem: Tryptophan metabolism

- H2O + UDP-N-acetyl-D-glucosamine -> N-Acetyl-D-mannosamine + H+ + UDP in the cytosol. UDP-N-acetyl-D-glucosamine 2-epimerase (Hydrolysis) (EC 5.1.3.7), encoded by WP_018574484.1.
Subsystem: Aminosugar metabolism

- 2 H+ + H2O + Urea -> CO2 + 2 Ammonium in the cytosol. Urease (EC 3.5.1.5), encoded by (WP_018574814.1 and WP_018574817.1 and WP_026253686.1) or (WP_018574813.1 and WP_018574814.1 and WP_018574817.1 and WP_018574818.1 and WP_018574819.1 and WP_018574820.1 and WP_026253686.1).
Subsystem: UREA CYCLE